Organism: Rothia aeria. Proteins placed by automatic annotation (unreviewed entries).

Sub-pathway: (R,R)-butane-2,3-diol from pyruvate
Step 2 of 3: acetolactate decarboxylase (EC 4.1.1.5). Genes: RA11412_2249 (A0A2Z5R1J0)
  (2S)-2-acetolactate + H(+) = (R)-acetoin + CO2 [RHEA:21580]

Pathway: (R,R)-butane-2,3-diol biosynthesis (polyol metabolism) in Rothia aeria.
